Pathway: Arginine and proline metabolism - Coprococcus sp. ART55/1
KEGG pathway coo00330
Organism: Coprococcus sp. ART55/1 (Prokaryotes > Bacteria > Clostridia > Coprococcus)
The steps and any description are KEGG's general ones. This genome's genes are matched to them by orthology.
Class: Metabolism > Amino acid metabolism

[Proline biosynthesis, glutamate => proline (module M00015, complete in this genome)]
1) L-Glutamate => L-Glutamyl 5-phosphate. ATP + L-Glutamate <=> ADP + L-Glutamyl 5-phosphate (R00239, EC 2.7.2.11). Catalysed by glutamate 5-kinase: CCU_26300.
2) L-Glutamyl 5-phosphate => L-Glutamate 5-semialdehyde. L-Glutamate 5-semialdehyde + Orthophosphate + NADP+ <=> L-Glutamyl 5-phosphate + NADPH + H+ (R03313, EC 1.2.1.41). Catalysed by glutamate-5-semialdehyde dehydrogenase: CCU_09530.
3) L-Glutamate 5-semialdehyde <=> (S)-1-Pyrroline-5-carboxylate. L-Glutamate 5-semialdehyde <=> (S)-1-Pyrroline-5-carboxylate + H2O (R03314). Non-enzymatic.
4) (S)-1-Pyrroline-5-carboxylate <=> L-Proline. L-Proline + NADP+ <=> (S)-1-Pyrroline-5-carboxylate + NADPH + H+ (R01251, EC 1.5.1.2). Catalysed by pyrroline-5-carboxylate reductase: CCU_21690.

[Further reactions]
(S)-1-Pyrroline-5-carboxylate <=> L-Proline. L-Proline + NAD+ <=> (S)-1-Pyrroline-5-carboxylate + NADH + H+ (R01248, EC 1.5.1.2). Catalysed by pyrroline-5-carboxylate reductase: CCU_21690.
L-1-Pyrroline-3-hydroxy-5-carboxylate => Hydroxyproline. Hydroxyproline + NAD+ <=> L-1-Pyrroline-3-hydroxy-5-carboxylate + NADH + H+ (R03291, EC 1.5.1.2). Catalysed by pyrroline-5-carboxylate reductase: CCU_21690.
L-1-Pyrroline-3-hydroxy-5-carboxylate => Hydroxyproline. Hydroxyproline + NADP+ <=> L-1-Pyrroline-3-hydroxy-5-carboxylate + NADPH + H+ (R03293, EC 1.5.1.2). Catalysed by pyrroline-5-carboxylate reductase: CCU_21690.
L-erythro-4-Hydroxyglutamate => (4R)-4-Hydroxy-2-oxoglutarate. L-erythro-4-Hydroxyglutamate + 2-Oxoglutarate <=> (4R)-4-Hydroxy-2-oxoglutarate + L-Glutamate (R05052, EC 2.6.1.1). Catalysed by aspartate aminotransferase: CCU_20320.

[Modules complete in this genome]
Proline biosynthesis, glutamate => proline (M00015)
